Upstream protein: Cd59a
Organism: Mus musculus (translated from human by orthology)
Modification: phosphorylation
Evidence: text mining, prediction, high-throughput screens or automatic expansion of pathway diagrams; not curated as such by hand; the effect may be indirect
Protein name: CD59A glycoprotein

Proteins and sites reported downstream:
1. Stat3: Tyr704 [REACH; PMID 25254972]; Tyr705 [REACH; PMID 25254972]